# mRNA surveillance pathway - Eurypyga helias (sunbittern)
KEGG pathway ehs03015
Organism: Eurypyga helias (sunbittern) (Eukaryotes > Animals > Birds > other Neoaves)
Projected from a reference pathway through KEGG orthologs, so not all of it need apply to this organism.
Class: Genetic Information Processing > Translation

## Interactions and regulation (reference wiring, genes placed by orthology)
Key: -> activation, -| inhibition, => induced expression, =| repressed expression, --- binding, -+- dissociation, ..> indirect effect, -/- lost interaction, ... state change.
NUDT21 --- CPSF6
the complex of FIP1L1 + CPSF3 + CPSF2 + CPSF4 --- the complex of WDR33 + WDR82 + PPP1CB/104512926 [PPP1C] + SSU72
DAZAP1/104504892 [MSI] --- PABPC4/PABPC1
ETF1 --- the complex of UPF1 + UPF2 + UPF3B/UPF3A
the complex of UPF1 + UPF2 + UPF3B/UPF3A --- 104503670 [ERF3]
104503670 [ERF3] --- PABPC4/PABPC1
SMG1 --- PPP2CA group (PPP2CA, PPP2R3C, PPP2R3B, PPP2R3A, PPP2R5A, 104504972 [PPP2C], 104510255 [PPP2R5], 104514576 [PPP2R5]); SMG7
SMG1 -> UPF1 (phosphorylation, binding/association)
SMG7 --- UPF1
PPP2CA group --- SMG6
SMG6 --- UPF1
HBS1L/104512628 [HBS1] --- PELO

## Genes
NCBP2 (104513320): nuclear cap-binding protein subunit 2 [K12883]
104516003: LOW QUALITY PROTEIN: nuclear cap-binding protein subunit 2-like [K12883]
UPF3B (104504192): regulator of nonsense transcripts 3B [K14328]
UPF3A (104515263): regulator of nonsense transcripts 3A [K14328]
104517117: protein mago nashi homolog [K12877]
CASC3 (104505926): LOW QUALITY PROTEIN: protein CASC3 [K14323]
EIF4A3 (104503672): eukaryotic initiation factor 4A-III [K13025; EC 5.6.2.7]
SAP18 (104504443): histone deacetylase complex subunit SAP18 [K14324]
PNN (104511004): pinin [K13114]
RNPS1 (104504645): RNA-binding protein with serine-rich domain 1 [K14325]
104507973: ATP-dependent RNA helicase DDX19B isoform X1 [K18655; EC 5.6.2.7]
GLE1 (104506756): nucleoporin GLE1 [K18723]
104502893: NTF2-related export protein 2 [K14285]
SRRM1 (104505458): serine/arginine repetitive matrix protein 1 [K13171]
RNMT (104504359): mRNA cap guanine-N7 methyltransferase [K00565; EC 2.1.1.56]
TARDBP (104506388): LOW QUALITY PROTEIN: TAR DNA-binding protein 43 [K23600]
104508370: embryonic polyadenylate-binding protein 2-B-like [K14396]
NUDT21 (104516211): cleavage and polyadenylation specificity factor subunit 5 [K14397]
CPSF6 (104504756): cleavage and polyadenylation specificity factor subunit 6 [K14398]
104502623: poly(A) polymerase alpha [K14376; EC 2.7.7.19]
PCF11 (104503648): pre-mRNA cleavage complex 2 protein Pcf11 [K14400]
CPSF2 (104508740): cleavage and polyadenylation specificity factor subunit 2 [K14402]
CPSF3 (104502961): cleavage and polyadenylation specificity factor subunit 3 [K14403; EC 3.1.27.-]
CPSF4 (104513122): cleavage and polyadenylation specificity factor subunit 4 [K14404]
FIP1L1 (104513410): pre-mRNA 3'-end-processing factor FIP1 [K14405]
WDR33 (104516435): pre-mRNA 3' end processing protein WDR33 isoform X1 [K15542]
WDR82 (104509341): WD repeat-containing protein 82 [K14962]
104512926: LOW QUALITY PROTEIN: serine/threonine-protein phosphatase PP1-gamma catalytic subunit-like [K06269; EC 3.1.3.16]
PPP1CB (104513988): serine/threonine-protein phosphatase PP1-beta catalytic subunit [K06269; EC 3.1.3.16]
SSU72 (104515685): RNA polymerase II subunit [K15544; EC 3.1.3.16]
CSTF1 (104508900): cleavage stimulation factor subunit 1 [K14406]
104515712: LOW QUALITY PROTEIN: cleavage stimulation factor subunit 2-like [K14407]
CSTF3 (104516966): cleavage stimulation factor subunit 3 [K14408]
104504892: LOW QUALITY PROTEIN: RNA-binding protein Musashi homolog 1-like [K14411]
DAZAP1 (104509217): DAZ-associated protein 1 [K14411]
PABPC4 (104506119): polyadenylate-binding protein 4 isoform X1 [K13126]
PABPC1 (104512389): polyadenylate-binding protein 1 [K13126]
ETF1 (104506442): eukaryotic peptide chain release factor subunit 1 [K03265]
104503670: eukaryotic peptide chain release factor GTP-binding subunit ERF3A [K03267]
UPF1 (104503574): regulator of nonsense transcripts 1 [K14326; EC 5.6.2.5, 5.6.2.3]
UPF2 (104505432): regulator of nonsense transcripts 2 [K14327]
SMG1 (104506906): serine/threonine-protein kinase SMG1 [K08873; EC 2.7.11.1]
SMG7 (104513882): LOW QUALITY PROTEIN: protein SMG7 [K14409]
SMG6 (104512853): LOW QUALITY PROTEIN: telomerase-binding protein EST1A [K11124; EC 3.1.-.-]
104504972: serine/threonine-protein phosphatase 2A catalytic subunit beta isoform-like [K04382; EC 3.1.3.16]
PPP2CA (104512390): serine/threonine-protein phosphatase 2A catalytic subunit alpha isoform [K04382; EC 3.1.3.16]
104506437: serine/threonine-protein phosphatase 2A 55 kDa regulatory subunit
104508102: LOW QUALITY PROTEIN: serine/threonine-protein phosphatase 2A 55 kDa regulatory subunit
PPP2R2A (104511010): serine/threonine-protein phosphatase 2A 55 kDa regulatory subunit
PPP2R3C (104503425): serine/threonine-protein phosphatase 2A regulatory subunit B'' subunit gamma [K11583]
PPP2R3B (104508243): serine/threonine-protein phosphatase 2A regulatory subunit B'' subunit beta [K11583]
PPP2R3A (104514796): serine/threonine-protein phosphatase 2A regulatory subunit B'' subunit alpha [K11583]
PPP2R5A (104509127): serine/threonine-protein phosphatase 2A 56 kDa regulatory subunit alpha isoform [K11584]
104510255: serine/threonine-protein phosphatase 2A 56 kDa regulatory subunit epsilon isoform [K11584]
104514576: serine/threonine-protein phosphatase 2A 56 kDa regulatory subunit gamma isoform [K11584]
HBS1L (104503952): HBS1-like protein [K14416]
104512628: uncharacterized protein LOC104512628 [K14416]
PELO (104508207): protein pelota homolog [K06965]
